1-deoxy-D-xylulose 5-phosphate biosynthesis in Nocardia wallacei

Class: Metabolic intermediate biosynthesis. Proteins placed by automatic annotation (unreviewed entries).

Sub-pathway: 1-deoxy-D-xylulose 5-phosphate from D-glyceraldehyde 3-phosphate and pyruvate
Step 1 of 1: 1-deoxy-D-xylulose-5-phosphate synthase (EC 2.2.1.7). Genes: dxs (NWFMUON74_25350, A0A7G1KKM7)
  D-glyceraldehyde 3-phosphate + pyruvate + H(+) = 1-deoxy-D-xylulose 5-phosphate + CO2 [RHEA:12605]
